Organism: Trifolium pratense
Source: MapMan bin assignment (PLAZA 5.0)

Factor (1):
TPR.G27717

MapMan bin: Coenzyme metabolism > iron-sulfur cluster assembly machinery > plastid-to-cytosol iron-sulfur cluster transfer
Identifier: 7.11.4
Parent bin: Coenzyme metabolism > iron-sulfur cluster assembly machinery
Child terms with annotated genes: Coenzyme metabolism > iron-sulfur cluster assembly machinery > plastid-to-cytosol iron-sulfur cluster transfer > transfer factor (NEET) (1)
